Organism: Xanthomonas campestris pv. campestris ATCC 33913, genome GCF_000007145.1 (Gammaproteobacteria); 7 of 12 orthologous groups of one pathway present.

- ribA, GTP cyclohydrolase II (COG0807; EC 3.5.4.25): XCC_RS03595 (WP_011035935.1, 376 aa), XCC_RS19370 (WP_011038822.1, 377 aa)
  GTP + 4 H2O = 2,5-diamino-6-hydroxy-4-(5-phosphoribosylamino)-pyrimidine + formate + 2 phosphate + 3 H(+)
- RibD1, Diaminohydroxyphosphoribosylaminopyrimidine deaminase (COG0117; EC 3.5.4.26): XCC_RS03580 (WP_043877936.1, 354 aa)
  2,5-diamino-6-hydroxy-4-(5-phosphoribosylamino)-pyrimidine + H2O + H(+) = 5-amino-6-(5-phospho-D-ribosylamino)uracil + NH4(+)
- RibD2, 5-amino-6-(5-phosphoribosylamino)uracil reductase (COG1985; EC 1.1.1.193): XCC_RS03580 (WP_043877936.1, 354 aa)
  5-amino-6-(5-phospho-D-ribitylamino)uracil + NADP(+) = 5-amino-6-(5-phospho-D-ribosylamino)uracil + NADPH + H(+)
- RibB, 3,4-dihydroxy-2-butanone 4-phosphate synthase (COG0108; EC 4.1.99.12): XCC_RS03595 (WP_011035935.1, 376 aa)
  D-ribulose 5-phosphate = (2S)-2-hydroxy-3-oxobutyl phosphate + formate + H(+)
- RibE, 6,7-dimethyl-8-ribityllumazine synthase (COG0054; EC 2.5.1.78): XCC_RS03600 (WP_011035936.1, 154 aa)
  (2S)-2-hydroxy-3-oxobutyl phosphate + 5-amino-6-(D-ribitylamino)uracil = 6,7-dimethyl-8-(1-D-ribityl)lumazine + phosphate + 2 H2O + H(+)
- RibC, Riboflavin synthase (COG0307; EC 2.5.1.9): XCC_RS03590 (WP_011035934.1, 200 aa)
  2 6,7-dimethyl-8-(1-D-ribityl)lumazine + H(+) = 5-amino-6-(D-ribitylamino)uracil + riboflavin
- RibF1, FAD synthase (COG0196; EC 2.7.7.2): XCC_RS06000 (WP_011036352.1, 362 aa)
  FMN + ATP + H(+) = FAD + diphosphate
Not found in this genome: gch3 (COG2429), ArfB (COG1402), RibCA (COG1731), RifK (COG1339), RibL (COG0615)

Pathway or system: Riboflavin/FAD biosynthesis.
